MapMan bin: Protein translocation > mitochondrion > inner mitochondrion membrane TIM22 insertion system > component Tim10
Species: Vaccinium macrocarpon
Database: MapMan bin assignment (PLAZA 5.0)
Identifier: 23.2.4.4
Parent bin: Protein translocation > mitochondrion > inner mitochondrion membrane TIM22 insertion system

Genes assigned to this bin (2):
- vmacro03012
- vmacro08615
